Organism: Pan troglodytes

Ligands in cell-cell communication lists:
- NGF (Beta-nerve growth factor): listed by ConnectomeDB2025; inferred from the human pair; PMID 30061605

Receptor: SORCS2